Ether lipid biosynthesis in Leptotrombidium deliense

Class: Glycerolipid metabolism. Proteins placed by automatic annotation (unreviewed entries).

Member: alkylglycerone-phosphate synthase (EC 2.5.1.26). Genes: B4U80_02512 (A0A443S9S7)
  a long chain fatty alcohol + a 1-acylglycerone 3-phosphate = a 1-O-alkylglycerone 3-phosphate + a long-chain fatty acid + H(+) [RHEA:36171]
